Organism: Chondrus crispus
Source: MapMan bin assignment (Mercator4 X4, Ensembl Plants 39)

Genes assigned to this bin (1):
- CHC_T00010095001 (Sm-like protein, LSm7)

MapMan bin: RNA processing > RNA splicing > U6-associated LSm accessory ribonucleoprotein complex > LSm7 component
Identifier: 16.4.3.7
Parent bin: RNA processing > RNA splicing > U6-associated LSm accessory ribonucleoprotein complex
